A KEGG organism pathway
Organism: Bifidobacterium scardovii (Prokaryotes > Bacteria > Actinomycetota > Bifidobacterium)
Genes are placed on KEGG's reference pathway by orthology. The organism may not use every step.

[Reaction sequence 1]
Step 1: 5-Phospho-alpha-D-ribose 1-diphosphate + L-Glutamine => 5-Phosphoribosylamine. 5-Phosphoribosylamine + Diphosphate + L-Glutamate <=> L-Glutamine + 5-Phospho-alpha-D-ribose 1-diphosphate + H2O (R01072, EC 2.4.2.14). Catalysed by amidophosphoribosyltransferase: BBSC_0777.
Step 2: 5-Phosphoribosylamine => 5'-Phosphoribosylglycinamide. ATP + 5-Phosphoribosylamine + Glycine <=> ADP + Orthophosphate + 5'-Phosphoribosylglycinamide (R04144, EC 6.3.4.13). Catalysed by phosphoribosylamine---glycine ligase: BBSC_0775.
Step 3: 5'-Phosphoribosylglycinamide => 5'-Phosphoribosyl-N-formylglycinamide. Formate + ATP + 5'-Phosphoribosylglycinamide <=> ADP + Orthophosphate + 5'-Phosphoribosyl-N-formylglycinamide (R06974, EC 6.3.1.21). Catalysed by phosphoribosylglycinamide formyltransferase 2: BBSC_0804.
Step 4: 5'-Phosphoribosyl-N-formylglycinamide => 2-(Formamido)-N1-(5'-phosphoribosyl)acetamidine. ATP + 5'-Phosphoribosyl-N-formylglycinamide + L-Glutamine + H2O <=> ADP + Orthophosphate + 2-(Formamido)-N1-(5'-phosphoribosyl)acetamidine + L-Glutamate (R04463, EC 6.3.5.3). Catalysed by phosphoribosylformylglycinamidine synthase: BBSC_0793.
Step 5: 2-(Formamido)-N1-(5'-phosphoribosyl)acetamidine => Aminoimidazole ribotide. ATP + 2-(Formamido)-N1-(5'-phosphoribosyl)acetamidine <=> ADP + Orthophosphate + Aminoimidazole ribotide (R04208, EC 6.3.3.1). Catalysed by phosphoribosylformylglycinamidine cyclo-ligase: BBSC_0776.
Step 6: Aminoimidazole ribotide => 5-Carboxyamino-1-(5-phospho-D-ribosyl)imidazole. ATP + Aminoimidazole ribotide + HCO3- <=> ADP + Orthophosphate + 5-Carboxyamino-1-(5-phospho-D-ribosyl)imidazole (R07404, EC 6.3.4.18). Catalysed by 5-(carboxyamino)imidazole ribonucleotide synthase: BBSC_0746.
Step 7: 5-Carboxyamino-1-(5-phospho-D-ribosyl)imidazole <=> 1-(5-Phospho-D-ribosyl)-5-amino-4-imidazolecarboxylate (R07405, EC 5.4.99.18). Catalysed by 5-(carboxyamino)imidazole ribonucleotide mutase: BBSC_0745.
Step 8: 1-(5-Phospho-D-ribosyl)-5-amino-4-imidazolecarboxylate <=> 1-(5'-Phosphoribosyl)-5-amino-4-(N-succinocarboxamide)-imidazole. ATP + 1-(5-Phospho-D-ribosyl)-5-amino-4-imidazolecarboxylate + L-Aspartate <=> ADP + Orthophosphate + 1-(5'-Phosphoribosyl)-5-amino-4-(N-succinocarboxamide)-imidazole (R04591, EC 6.3.2.6). Catalysed by phosphoribosylaminoimidazole-succinocarboxamide synthase: BBSC_0794.
Step 9: 1-(5'-Phosphoribosyl)-5-amino-4-(N-succinocarboxamide)-imidazole <=> 1-(5'-Phosphoribosyl)-5-amino-4-imidazolecarboxamide. 1-(5'-Phosphoribosyl)-5-amino-4-(N-succinocarboxamide)-imidazole <=> Fumarate + 1-(5'-Phosphoribosyl)-5-amino-4-imidazolecarboxamide (R04559, EC 4.3.2.2). Catalysed by adenylosuccinate lyase: BBSC_0984.
Step 10: 1-(5'-Phosphoribosyl)-5-amino-4-imidazolecarboxamide => 1-(5'-Phosphoribosyl)-5-formamido-4-imidazolecarboxamide. 10-Formyltetrahydrofolate + 1-(5'-Phosphoribosyl)-5-amino-4-imidazolecarboxamide <=> Tetrahydrofolate + 1-(5'-Phosphoribosyl)-5-formamido-4-imidazolecarboxamide (R04560, EC 2.1.2.3). Catalysed by phosphoribosylaminoimidazolecarboxamide formyltransferase / IMP cyclohydrolase: BBSC_1444.
Step 11: 1-(5'-Phosphoribosyl)-5-formamido-4-imidazolecarboxamide <=> IMP. IMP + H2O <=> 1-(5'-Phosphoribosyl)-5-formamido-4-imidazolecarboxamide (R01127, EC 3.5.4.10). Catalysed by phosphoribosylaminoimidazolecarboxamide formyltransferase / IMP cyclohydrolase: BBSC_1444.

[Reaction sequence 2 (genes listed for only part of it)]
Step 1: IMP => N6-(1,2-Dicarboxyethyl)-AMP. GTP + IMP + L-Aspartate <=> GDP + Orthophosphate + N6-(1,2-Dicarboxyethyl)-AMP (R01135, EC 6.3.4.4). Catalysed by adenylosuccinate synthase: BBSC_0137.
Step 2: N6-(1,2-Dicarboxyethyl)-AMP => AMP. N6-(1,2-Dicarboxyethyl)-AMP <=> Fumarate + AMP (R01083, EC 4.3.2.2). Catalysed by adenylosuccinate lyase: BBSC_0984.
Step 3: AMP <=> ADP. ATP + AMP <=> 2 ADP (R00127, EC 2.7.4.3). Catalysed by adenylate kinase: BBSC_0527.
Step 4: ADP <=> ATP. Reaction R00331. No gene is listed for this step.

[Reaction sequence 3 (genes listed for only part of it)]
Step 1: IMP => Xanthosine 5'-phosphate. IMP + NAD+ + H2O <=> Xanthosine 5'-phosphate + NADH + H+ (R01130, EC 1.1.1.205). Catalysed by IMP dehydrogenase: BBSC_0657, BBSC_1536.
Step 2: Xanthosine 5'-phosphate => GMP. ATP + Xanthosine 5'-phosphate + Ammonia <=> AMP + Diphosphate + GMP (R01230, EC 6.3.5.2). Catalysed by GMP synthase (glutamine-hydrolysing): BBSC_1159, BBSC_2170. Alternatively: ATP + Xanthosine 5'-phosphate + L-Glutamine + H2O <=> AMP + Diphosphate + GMP + L-Glutamate (R01231, EC 6.3.5.2). Catalysed by GMP synthase (glutamine-hydrolysing): BBSC_1159, BBSC_2170.
Step 3: GMP <=> GDP. Reaction R00332. No gene is listed for this step.
Step 4: GDP <=> GTP. Reaction R00330. No gene is listed for this step.

[Further reactions]
Adenosine => Inosine. Adenosine + H2O <=> Inosine + Ammonia (R01560, EC 3.5.4.4). Catalysed by purine-nucleoside/S-methyl-5'-thioadenosine phosphorylase / adenosine deaminase: BBSC_0450.
Inosine <=> Hypoxanthine. Inosine + Orthophosphate <=> Hypoxanthine + alpha-D-Ribose 1-phosphate (R01863, EC 2.4.2.1). Catalysed by purine-nucleoside/S-methyl-5'-thioadenosine phosphorylase / adenosine deaminase: BBSC_0450.
Guanosine <=> Guanine. Guanosine + Orthophosphate <=> Guanine + alpha-D-Ribose 1-phosphate (R02147, EC 2.4.2.1). Catalysed by purine-nucleoside/S-methyl-5'-thioadenosine phosphorylase / adenosine deaminase: BBSC_0450.
D-Ribose 5-phosphate => 5-Phospho-alpha-D-ribose 1-diphosphate. ATP + D-Ribose 5-phosphate <=> AMP + 5-Phospho-alpha-D-ribose 1-diphosphate (R01049, EC 2.7.6.1). Catalysed by ribose-phosphate pyrophosphokinase: BBSC_0246, BBSC_1106.
1-(5'-Phosphoribosyl)-5-amino-4-imidazolecarboxamide <=> 5-Amino-4-imidazolecarboxyamide. 1-(5'-Phosphoribosyl)-5-amino-4-imidazolecarboxamide + Diphosphate <=> 5-Amino-4-imidazolecarboxyamide + 5-Phospho-alpha-D-ribose 1-diphosphate (R04378, EC 2.4.2.7). Catalysed by adenine phosphoribosyltransferase: BBSC_1448.
Adenine => Hypoxanthine. Adenine + H2O <=> Hypoxanthine + Ammonia (R01244, EC 3.5.4.2). Catalysed by adenine deaminase: BBSC_1044.
Hypoxanthine => IMP. IMP + Diphosphate <=> Hypoxanthine + 5-Phospho-alpha-D-ribose 1-diphosphate (R01132, EC 2.4.2.8). Catalysed by hypoxanthine phosphoribosyltransferase: BBSC_0620.
dAMP <=> dADP. ATP + dAMP <=> ADP + dADP (R01547, EC 2.7.4.3). Catalysed by adenylate kinase: BBSC_0527.
AMP <=> Adenine. AMP + Diphosphate <=> Adenine + 5-Phospho-alpha-D-ribose 1-diphosphate (R00190, EC 2.4.2.7). Catalysed by adenine phosphoribosyltransferase: BBSC_1448.
Adenosine <=> Adenine. Adenosine + Orthophosphate <=> Adenine + alpha-D-Ribose 1-phosphate (R01561, EC 2.4.2.1). Catalysed by purine-nucleoside/S-methyl-5'-thioadenosine phosphorylase / adenosine deaminase: BBSC_0450.
Xanthine => Xanthosine 5'-phosphate. Xanthosine 5'-phosphate + Diphosphate <=> Xanthine + 5-Phospho-alpha-D-ribose 1-diphosphate (R02142, EC 2.4.2.22, 2.4.2.8). Catalysed by hypoxanthine phosphoribosyltransferase: BBSC_0620; xanthine phosphoribosyltransferase: BBSC_1179.
Urea => HCO3- + Ammonia. Urea + 2 H2O <=> HCO3- + 2 Ammonia (R13420, EC 3.5.1.5). Catalysed by urease subunit alpha: BBSC_2358; urease subunit gamma/beta: BBSC_2359.
ADP => P1,P4-Bis(5'-adenosyl)tetraphosphate. ADP + ATP <=> Orthophosphate + P1,P4-Bis(5'-adenosyl)tetraphosphate (R00126, EC 2.7.7.53). Catalysed by ATP adenylyltransferase: BBSC_1454.
ADP => dADP. dADP + Thioredoxin disulfide + H2O <=> Thioredoxin + ADP (R02017, EC 1.17.4.1). Catalysed by ribonucleoside-diphosphate reductase alpha chain: BBSC_0204; ribonucleoside-diphosphate reductase beta chain: BBSC_0203, BBSC_0439.
ATP => 3',5'-Cyclic AMP. ATP <=> 3',5'-Cyclic AMP + Diphosphate (R00089, EC 4.6.1.1). Catalysed by adenylate cyclase: BBSC_0332.
3',5'-Cyclic AMP => AMP. 3',5'-Cyclic AMP + H2O <=> AMP (R00191, EC 3.1.4.53). Catalysed by 3',5'-cyclic-AMP phosphodiesterase: BBSC_0132.
ATP => dATP. ATP + Formate <=> dATP + CO2 + H2O (R11634, EC 1.1.98.6). Catalysed by ribonucleoside-triphosphate reductase (formate): BBSC_2023.
Guanine => GMP. GMP + Diphosphate <=> Guanine + 5-Phospho-alpha-D-ribose 1-diphosphate (R01229, EC 2.4.2.22, 2.4.2.8). Catalysed by hypoxanthine phosphoribosyltransferase: BBSC_0620; xanthine phosphoribosyltransferase: BBSC_1179.
GDP => dGDP. dGDP + Thioredoxin disulfide + H2O <=> GDP + Thioredoxin (R02019, EC 1.17.4.1). Catalysed by ribonucleoside-diphosphate reductase alpha chain: BBSC_0204; ribonucleoside-diphosphate reductase beta chain: BBSC_0203, BBSC_0439.
dGTP => dGMP. dGTP + H2O <=> dGMP + Diphosphate (R01855, EC 3.6.1.-). Catalysed by XTP/dITP diphosphohydrolase: BBSC_2157.
N6-Succino-2-amino-2'-deoxyadenylate => dZMP. N6-Succino-2-amino-2'-deoxyadenylate <=> dZMP + Fumarate (R12851, EC 4.3.2.2). Catalysed by adenylosuccinate lyase: BBSC_0984.
dGTP => Deoxyguanosine. dGTP + H2O <=> Deoxyguanosine + Triphosphate (R01856, EC 3.1.5.1). Catalysed by dGTPase: BBSC_0722.
GTP => Guanosine 3'-diphosphate 5'-triphosphate. ATP + GTP <=> AMP + Guanosine 3'-diphosphate 5'-triphosphate (R00429, EC 2.7.6.5). Catalysed by GTP diphosphokinase / guanosine-3',5'-bis(diphosphate) 3'-diphosphatase: BBSC_1663; GTP pyrophosphokinase: BBSC_1712.
Guanosine 3'-diphosphate 5'-triphosphate <=> Guanosine 3',5'-bis(diphosphate). Guanosine 3'-diphosphate 5'-triphosphate + H2O <=> Guanosine 3',5'-bis(diphosphate) + Orthophosphate (R03409, EC 3.6.1.11, 3.6.1.40). Catalysed by exopolyphosphatase / guanosine-5'-triphosphate,3'-diphosphate pyrophosphatase: BBSC_1432.
Guanosine 3',5'-bis(diphosphate) <=> GDP. Guanosine 3',5'-bis(diphosphate) + H2O <=> GDP + Diphosphate (R00336, EC 3.1.7.2). Catalysed by GTP diphosphokinase / guanosine-3',5'-bis(diphosphate) 3'-diphosphatase: BBSC_1663.
GTP => 3',5'-Cyclic GMP. GTP <=> 3',5'-Cyclic GMP + Diphosphate (R00434, EC 4.6.1.1). Catalysed by adenylate cyclase: BBSC_0332.
GTP => dGTP. GTP + Formate <=> dGTP + CO2 + H2O (R11633, EC 1.1.98.6). Catalysed by ribonucleoside-triphosphate reductase (formate): BBSC_2023.
ITP => IMP. ITP + H2O <=> IMP + Diphosphate (R00720, EC 3.6.1.66). Catalysed by XTP/dITP diphosphohydrolase: BBSC_2157.
ADP-ribose => D-Ribose 5-phosphate. ADP-ribose + H2O <=> AMP + D-Ribose 5-phosphate (R01054, EC 3.6.1.13, 3.6.1.-). Catalysed by ADP-ribose diphosphatase: BBSC_1399.
alpha-D-Ribose 1-phosphate <=> D-Ribose 5-phosphate (R01057, EC 5.4.2.2). Catalysed by phosphoglucomutase: BBSC_0573.
XTP => Xanthosine 5'-phosphate. XTP + H2O <=> Xanthosine 5'-phosphate + Diphosphate (R02720, EC 3.6.1.66). Catalysed by XTP/dITP diphosphohydrolase: BBSC_2157.
dITP => 2'-Deoxyinosine 5'-phosphate. dITP + H2O <=> 2'-Deoxyinosine 5'-phosphate + Diphosphate (R03531, EC 3.6.1.66). Catalysed by XTP/dITP diphosphohydrolase: BBSC_2157.
Adenylyl sulfate => P1,P4-Bis(5'-adenosyl)tetraphosphate. Adenylyl sulfate + ATP <=> Sulfate + P1,P4-Bis(5'-adenosyl)tetraphosphate (R01618, EC 2.7.7.53). Catalysed by ATP adenylyltransferase: BBSC_1454.

The pathway described above: Purine metabolism - Bifidobacterium scardovii
KEGG pathway bsca00230
Class: Metabolism > Nucleotide metabolism

[Modules complete in this genome]
De novo purine biosynthesis, PRPP + glutamine => IMP (M00048)
PRPP biosynthesis, ribose-5P => PRPP (M00005)
